A KEGG organism pathway
Organism: Rhodovulum sulfidophilum (Prokaryotes > Bacteria > Alphaproteobacteria > Rhodovulum)
The steps and any description are KEGG's general ones. This genome's genes are matched to them by orthology.

Reactions
* L-Tyrosine => L-Tyrosyl-tRNA(Tyr). ATP + L-Tyrosine + tRNA(Tyr) <=> AMP + Diphosphate + L-Tyrosyl-tRNA(Tyr) (R02918, EC 6.1.1.1). Catalysed by tyrosyl-tRNA synthetase: tyrS (NHU_02738).
* L-Alanine => L-Alanyl-tRNA. ATP + L-Alanine + tRNA(Ala) <=> AMP + Diphosphate + L-Alanyl-tRNA (R03038, EC 6.1.1.7). Catalysed by alanyl-tRNA synthetase: alaS (NHU_02407).
* L-Arginine => L-Arginyl-tRNA(Arg). ATP + L-Arginine + tRNA(Arg) <=> AMP + Diphosphate + L-Arginyl-tRNA(Arg) (R03646, EC 6.1.1.19). Catalysed by arginyl-tRNA synthetase: NHU_01564.
* L-Asparaginyl-tRNA(Asn) => L-Aspartyl-tRNA(Asn). L-Asparaginyl-tRNA(Asn) + L-Glutamate + Orthophosphate + ADP <=> L-Aspartyl-tRNA(Asn) + L-Glutamine + ATP + H2O (R04212, EC 6.3.5.6). Catalysed by aspartyl-tRNA(Asn)/glutamyl-tRNA(Gln) amidotransferase subunit A: NHU_00232, NHU_03085; aspartyl-tRNA(Asn)/glutamyl-tRNA(Gln) amidotransferase subunit B: gatB (NHU_02902); aspartyl-tRNA(Asn)/glutamyl-tRNA(Gln) amidotransferase subunit C: gatC (NHU_03086).
* L-Cysteine => L-Cysteinyl-tRNA(Cys). ATP + L-Cysteine + tRNA(Cys) <=> AMP + Diphosphate + L-Cysteinyl-tRNA(Cys) (R03650, EC 6.1.1.16). Catalysed by cysteinyl-tRNA synthetase: cysS (NHU_01447).
* Glutaminyl-tRNA => L-Glutamyl-tRNA(Gln). Glutaminyl-tRNA + L-Glutamate + Orthophosphate + ADP <=> L-Glutamyl-tRNA(Gln) + L-Glutamine + ATP + H2O (R03905, EC 6.3.5.7). Catalysed by aspartyl-tRNA(Asn)/glutamyl-tRNA(Gln) amidotransferase subunit A: NHU_00232, NHU_03085; aspartyl-tRNA(Asn)/glutamyl-tRNA(Gln) amidotransferase subunit B: gatB; aspartyl-tRNA(Asn)/glutamyl-tRNA(Gln) amidotransferase subunit C: gatC.
* Glycine => Glycyl-tRNA(Gly). ATP + Glycine + tRNA(Gly) <=> AMP + Diphosphate + Glycyl-tRNA(Gly) (R03654, EC 6.1.1.14). Catalysed by glycyl-tRNA synthetase alpha chain: glyQ (NHU_00977); glycyl-tRNA synthetase beta chain: glyS (NHU_00978).
* L-Histidine => L-Histidyl-tRNA(His). ATP + L-Histidine + tRNA(His) <=> AMP + Diphosphate + L-Histidyl-tRNA(His) (R03655, EC 6.1.1.21). Catalysed by histidyl-tRNA synthetase: hisS (NHU_00795).
* L-Isoleucine => L-Isoleucyl-tRNA(Ile). ATP + L-Isoleucine + tRNA(Ile) <=> AMP + Diphosphate + L-Isoleucyl-tRNA(Ile) (R03656, EC 6.1.1.5). Catalysed by isoleucyl-tRNA synthetase: ileS (NHU_01118).
* L-Leucine => L-Leucyl-tRNA. ATP + L-Leucine + tRNA(Leu) <=> AMP + Diphosphate + L-Leucyl-tRNA (R03657, EC 6.1.1.4). Catalysed by leucyl-tRNA synthetase: leuS (NHU_00105).
* L-Lysine => L-Lysyl-tRNA. ATP + L-Lysine + tRNA(Lys) <=> AMP + Diphosphate + L-Lysyl-tRNA (R03658, EC 6.1.1.6). Catalysed by lysyl-tRNA synthetase, class I: lysK (NHU_02876).
* L-Methionine => L-Methionyl-tRNA. ATP + L-Methionine + tRNA(Met) <=> AMP + Diphosphate + L-Methionyl-tRNA (R03659, EC 6.1.1.10). Catalysed by methionyl-tRNA synthetase: metG (NHU_02654).
* L-Methionyl-tRNA + 10-Formyltetrahydrofolate <=> Tetrahydrofolate + N-Formylmethionyl-tRNA (R03940, EC 2.1.2.9). Catalysed by methionyl-tRNA formyltransferase: fmt (NHU_03873).
* L-Phenylalanine => L-Phenylalanyl-tRNA(Phe). ATP + L-Phenylalanine + tRNA(Phe) <=> AMP + Diphosphate + L-Phenylalanyl-tRNA(Phe) (R03660, EC 6.1.1.20). Catalysed by phenylalanyl-tRNA synthetase alpha chain: pheS (NHU_03645); phenylalanyl-tRNA synthetase beta chain: pheT (NHU_03647).
* L-Proline => L-Prolyl-tRNA(Pro). ATP + L-Proline + tRNA(Pro) <=> AMP + Diphosphate + L-Prolyl-tRNA(Pro) (R03661, EC 6.1.1.15). Catalysed by prolyl-tRNA synthetase: proS (NHU_01861).
* L-Serine => L-Seryl-tRNA(Ser). ATP + L-Serine + tRNA(Ser) <=> AMP + Diphosphate + L-Seryl-tRNA(Ser) (R03662, EC 6.1.1.11). Catalysed by seryl-tRNA synthetase: serS (NHU_02956).
* L-Threonine => L-Threonyl-tRNA(Thr). ATP + L-Threonine + tRNA(Thr) <=> AMP + Diphosphate + L-Threonyl-tRNA(Thr) (R03663, EC 6.1.1.3). Catalysed by threonyl-tRNA synthetase: thrS (NHU_01596).
* L-Tryptophan => L-Tryptophanyl-tRNA(Trp). ATP + L-Tryptophan + tRNA(Trp) <=> AMP + Diphosphate + L-Tryptophanyl-tRNA(Trp) (R03664, EC 6.1.1.2). Catalysed by tryptophanyl-tRNA synthetase: trpS (NHU_00757).
* L-Valine => L-Valyl-tRNA(Val). ATP + L-Valine + tRNA(Val) <=> AMP + Diphosphate + L-Valyl-tRNA(Val) (R03665, EC 6.1.1.9). Catalysed by valyl-tRNA synthetase: valS (NHU_01597).
* L-Aspartate => L-Aspartyl-tRNA(Asp). tRNA(Asp) + L-Aspartate + ATP <=> L-Aspartyl-tRNA(Asp) + Diphosphate + AMP (R05577, EC 6.1.1.12). Catalysed by aspartyl-tRNA synthetase: aspS (NHU_03052).
* L-Glutamate => L-Glutamyl-tRNA(Glu). tRNA(Glu) + L-Glutamate + ATP <=> L-Glutamyl-tRNA(Glu) + Diphosphate + AMP (R05578, EC 6.1.1.17). Catalysed by glutamyl-tRNA synthetase: NHU_01136, NHU_02427.
* L-Serine => L-Seryl-tRNA(Sec). ATP + L-Serine + tRNA(Sec) <=> AMP + Diphosphate + L-Seryl-tRNA(Sec) (R08218, EC 6.1.1.11). Catalysed by seryl-tRNA synthetase: serS.

Other genes on the map
* NHU_01145: tRNA-Ala [K14218]
* NHU_03246: tRNA-Ala [K14218]
* NHU_03309: tRNA-Ala [K14218]
* NHU_03688: tRNA-Ala [K14218]
* NHU_04209: tRNA-Ala [K14218]
* NHU_00077: tRNA-Arg [K14219]
* NHU_02262: tRNA-Arg [K14219]
* NHU_03148: tRNA-Arg [K14219]
* NHU_03467: tRNA-Arg [K14219]
* NHU_03218: tRNA-Asn [K14220]
* NHU_02977: tRNA-Asp [K14221]
* NHU_02978: tRNA-Asp [K14221]
* NHU_00695: tRNA-Cys [K14222]
* NHU_00934: tRNA-Gln [K14223]
* NHU_00463: tRNA-Glu [K14224]
* NHU_01182: tRNA-Gly [K14225]
* NHU_01183: tRNA-Gly [K14225]
* NHU_02340: tRNA-Gly [K14225]
* NHU_03216: tRNA-Gly [K14225]
* NHU_01093: tRNA-His [K14226]
* NHU_03310: tRNA-Ile [K14227]
* NHU_03689: tRNA-Ile [K14227]
* NHU_04208: tRNA-Ile [K14227]
* NHU_01606: tRNA-Leu [K14228]
* NHU_01697: tRNA-Leu [K14228]
* NHU_02059: tRNA-Leu [K14228]
* NHU_02567: tRNA-Leu [K14228]
* NHU_03982: tRNA-Leu [K14228]
* NHU_04257: tRNA-Lys [K14229]
* NHU_00949: tRNA-Met [K14230]
* NHU_02233: tRNA-Met [K14230]
* NHU_03306: tRNA-Met [K14230]
* NHU_03685: tRNA-Met [K14230]
* NHU_04212: tRNA-Met [K14230]
* NHU_04157: tRNA-Phe [K14231]
* NHU_01432: tRNA-Pro [K14232]
* NHU_02690: tRNA-Pro [K14232]
* NHU_03749: tRNA-Pro [K14232]
* NHU_00883: tRNA-Ser [K14233]
* NHU_01152: tRNA-Ser [K14233]
* NHU_01283: tRNA-Ser [K14233]
* NHU_02541: tRNA-Ser [K14233]
* NHU_02552: tRNA-Ser [K14233]
* NHU_02991: tRNA-Thr [K14234]
* NHU_04084: tRNA-Thr [K14234]
* NHU_04143: tRNA-Thr [K14234]
* NHU_03535: tRNA-Trp [K14235]
* NHU_00407: tRNA-Val [K14237]
* NHU_01655: tRNA-Val [K14237]
* NHU_03783: tRNA-Val [K14237]

This pathway is Aminoacyl-tRNA biosynthesis - Rhodovulum sulfidophilum.
KEGG pathway rsu00970
Class: Genetic Information Processing > Translation
